Metabolic network rhea_SHIDS of Shigella dysenteriae serotype 1 (strain Sd197): one group of reactions.

- sirohydrochlorin ferrochelatase: siroheme + 2 H(+) <=> Fe(2+) + sirohydrochlorin [generic compartment 1]. Genes: SDY_3530

Group: Lyases: other lyases (EC 4.99)
